Threonine and Lysine Metabolism in Mannheimia haemolytica M42548
Subsystem of EMBL GEMs Mannheimia haemolytica M42548, a genome-scale metabolic model of Mannheimia haemolytica M42548. It holds 13 reactions and 14 genes.
The model file names no subsystems; reactions are grouped by the subsystem or pathway that their identifiers have in BiGG, VMH, KEGG or MetaCyc, so a group may be only a fragment of its pathway.

- L-Aspartate + ATP ⇌ 4-Phospho-L-aspartate + ADP in the cytosol. Aspartate kinase (EC 2.7.2.4), encoded by thrA or lysC.
- L-Aspartate 4-semialdehyde + NADP+ + Phosphate ⇌ 4-Phospho-L-aspartate + H+ + NADPH in the cytosol. Aspartate-semialdehyde dehydrogenase (EC 1.2.1.11), encoded by asd or CKG22_RS02975.
- L-Allo-threonine + NADP+ ⇌ L-2-Amino-3-oxobutanoate + H+ + NADPH in the cytosol. L-allo-threonine dehydrogenase (EC 1.1.1.381), encoded by CKG22_RS05935.
- L-Homoserine + NADP+ ⇌ L-Aspartate 4-semialdehyde + H+ + NADPH in the cytosol. Homoserine dehydrogenase (NADPH) (EC 1.1.1.3), encoded by thrA.
- L-Aspartate 4-semialdehyde + Pyruvate → 2,3-Dihydrodipicolinate + H+ + 2 H2O in the cytosol. Dihydrodipicolinate synthase, encoded by dapA.
- 2,3-Dihydrodipicolinate + H+ + NADPH → NADP+ + 2,3,4,5-Tetrahydrodipicolinate in the cytosol. Dihydrodipicolinate reductase (NADPH) (EC 1.3.1.26), encoded by dapB.
- H2O + Succinyl-CoA + 2,3,4,5-Tetrahydrodipicolinate → CoA + N-Succinyl-2-L-amino-6-oxoheptanedioate in the cytosol. Tetrahydrodipicolinate succinylase (EC 2.3.1.117), encoded by dapD.
- 2-Oxoglutarate + N-Succinyl-LL-2,6-diaminoheptanedioate ⇌ L-Glutamate + N-Succinyl-2-L-amino-6-oxoheptanedioate in the cytosol. Succinyldiaminopimelate transaminase (EC 2.6.1.17), encoded by CKG22_RS04120.
- ATP + L-Homoserine → ADP + H+ + O-Phospho-L-homoserine in the cytosol. Homoserine kinase (EC 2.7.1.39), encoded by thrB.
- H2O + O-Phospho-L-homoserine → Phosphate + L-Threonine in the cytosol. Threonine synthase (EC 4.2.3.1), encoded by thrC.
- H2O + N-Succinyl-LL-2,6-diaminoheptanedioate → LL-2,6-Diaminoheptanedioate + Succinate in the cytosol. Succinyl-diaminopimelate desuccinylase (EC 3.5.1.18), encoded by dapE.
- LL-2,6-Diaminoheptanedioate ⇌ Meso-2,6-Diaminoheptanedioate in the cytosol. Diaminopimelate epimerase (EC 5.1.1.7), encoded by dapF.
- Meso-2,6-Diaminoheptanedioate + H+ → CO2 + L-Lysine in the cytosol. Diaminopimelate decarboxylase (EC 4.1.1.20), encoded by lysA.